A KEGG organism pathway
Organism: Bufo gargarizans (Asiatic toad) (Eukaryotes > Animals > Amphibians > Anura)
Derived from the reference map by orthology, which does not show that the pathway is active here.

## Reactions
  Naphthalene => (1S,2R)-Naphthalene 1,2-oxide + (1R,2S)-Naphthalene 1,2-oxide. Naphthalene + NADPH + Oxygen + H+ <=> (1R,2S)-Naphthalene 1,2-oxide + NADP+ + H2O (R07000, EC 1.14.14.1). Catalysed by cytochrome P450 family 2 subfamily F: 122919467, 122924139, 122924140, 122946238, 122946428, 122946704.
  (1R,2S)-Naphthalene 1,2-oxide => (1R)-Hydroxy-(2R)-glutathionyl-1,2-dihydronaphthalene. (1R,2S)-Naphthalene 1,2-oxide + Glutathione <=> (1R)-Hydroxy-(2R)-glutathionyl-1,2-dihydronaphthalene (R07002, EC 2.5.1.18). Catalysed by glutathione S-transferase: MGST1 (122928550), 122932407, 122932734, 122932920, 122933354, GSTM4 (122933355), 122933813, 122934282, 122934287, 122934571, 122941117, 122941639, 122941881, 122943244, MGST3 (122943897), 122944419; prostaglandin-H2 D-isomerase / glutathione transferase: HPGDS (122925492); glutathione S-transferase kappa 1: 122939968, 122939969, 122942429; glutathione S-transferase P: 122940742, 122940804, 122940968, 122941147, 122941285, 122941320, 122941536, 122941806, 122941870, 122942121, 122942122, 122942123, 122942312, 122942405.
  (1R,2S)-Naphthalene 1,2-oxide => 1,2-Dihydronaphthalene-1,2-diol. (1R,2S)-Naphthalene 1,2-oxide + H2O <=> 1,2-Dihydronaphthalene-1,2-diol (R07013, EC 3.3.2.9). Catalysed by microsomal epoxide hydrolase: 122931001, 122931002, 122931003, EPHX1 (122934641).
  1,2-Dihydronaphthalene-1,2-diol => Naphthalene-1,2-diol. 1,2-Dihydronaphthalene-1,2-diol + NADP+ <=> Naphthalene-1,2-diol + NADPH + H+ (R07015, EC 1.3.1.20). Catalysed by dihydrodiol dehydrogenase / D-xylose 1-dehydrogenase (NADP): 122926720, 122928638.
  (1S,2R)-Naphthalene 1,2-oxide => (1R)-Glutathionyl-(2R)-hydroxy-1,2-dihydronaphthalene. (1S,2R)-Naphthalene 1,2-oxide + Glutathione <=> (1R)-Glutathionyl-(2R)-hydroxy-1,2-dihydronaphthalene (R07003, EC 2.5.1.18). Catalysed by glutathione S-transferase: MGST1, 122932407, 122932734, 122932920, 122933354, GSTM4, 122933813, 122934282, 122934287, 122934571, 122941117, 122941639, 122941881, 122943244, MGST3, 122944419; prostaglandin-H2 D-isomerase / glutathione transferase: HPGDS; glutathione S-transferase kappa 1: 122939968, 122939969, 122942429; glutathione S-transferase P: 122940742, 122940804, 122940968, 122941147, 122941285, 122941320, 122941536, 122941806, 122941870, 122942121, 122942122, 122942123, 122942312, 122942405.
  (1S,2R)-Naphthalene 1,2-oxide => (1S)-Hydroxy-(2S)-glutathionyl-1,2-dihydronaphthalene. (1S,2R)-Naphthalene 1,2-oxide + Glutathione <=> (1S)-Hydroxy-(2S)-glutathionyl-1,2-dihydronaphthalene (R07004, EC 2.5.1.18). Catalysed by glutathione S-transferase: MGST1, 122932407, 122932734, 122932920, 122933354, GSTM4, 122933813, 122934282, 122934287, 122934571, 122941117, 122941639, 122941881, 122943244, MGST3, 122944419; prostaglandin-H2 D-isomerase / glutathione transferase: HPGDS; glutathione S-transferase kappa 1: 122939968, 122939969, 122942429; glutathione S-transferase P: 122940742, 122940804, 122940968, 122941147, 122941285, 122941320, 122941536, 122941806, 122941870, 122942121, 122942122, 122942123, 122942312, 122942405.
  (1S,2R)-Naphthalene 1,2-oxide => 1,2-Dihydronaphthalene-1,2-diol. (1S,2R)-Naphthalene 1,2-oxide + H2O <=> 1,2-Dihydronaphthalene-1,2-diol (R07014, EC 3.3.2.9). Catalysed by microsomal epoxide hydrolase: 122931001, 122931002, 122931003, EPHX1.
  Naphthalene => (1S,2R)-Naphthalene 1,2-oxide + (1R,2S)-Naphthalene 1,2-oxide. Naphthalene + NADPH + Oxygen + H+ <=> (1S,2R)-Naphthalene 1,2-oxide + NADP+ + H2O (R07001, EC 1.14.14.1). Catalysed by cytochrome P450 family 2 subfamily F: 122919467, 122924139, 122924140, 122946238, 122946428, 122946704.
  1-Nitronaphthalene-7,8-oxide => 1-Nitro-7-hydroxy-8-glutathionyl-7,8-dihydronaphthalene. 1-Nitronaphthalene-7,8-oxide + Glutathione <=> 1-Nitro-7-hydroxy-8-glutathionyl-7,8-dihydronaphthalene (R07023, EC 2.5.1.18). Catalysed by glutathione S-transferase: MGST1, 122932407, 122932734, 122932920, 122933354, GSTM4, 122933813, 122934282, 122934287, 122934571, 122941117, 122941639, 122941881, 122943244, MGST3, 122944419; prostaglandin-H2 D-isomerase / glutathione transferase: HPGDS; glutathione S-transferase kappa 1: 122939968, 122939969, 122942429; glutathione S-transferase P: 122940742, 122940804, 122940968, 122941147, 122941285, 122941320, 122941536, 122941806, 122941870, 122942121, 122942122, 122942123, 122942312, 122942405.
  1-Nitronaphthalene-7,8-oxide => 1-Nitro-7-glutathionyl-8-hydroxy-7,8-dihydronaphthalene. 1-Nitronaphthalene-7,8-oxide + Glutathione <=> 1-Nitro-7-glutathionyl-8-hydroxy-7,8-dihydronaphthalene (R07024, EC 2.5.1.18). Catalysed by glutathione S-transferase: MGST1, 122932407, 122932734, 122932920, 122933354, GSTM4, 122933813, 122934282, 122934287, 122934571, 122941117, 122941639, 122941881, 122943244, MGST3, 122944419; prostaglandin-H2 D-isomerase / glutathione transferase: HPGDS; glutathione S-transferase kappa 1: 122939968, 122939969, 122942429; glutathione S-transferase P: 122940742, 122940804, 122940968, 122941147, 122941285, 122941320, 122941536, 122941806, 122941870, 122942121, 122942122, 122942123, 122942312, 122942405.
  1-Nitronaphthalene-5,6-oxide => 1-Nitro-5-hydroxy-6-glutathionyl-5,6-dihydronaphthalene. 1-Nitronaphthalene-5,6-oxide + Glutathione <=> 1-Nitro-5-hydroxy-6-glutathionyl-5,6-dihydronaphthalene (R07025, EC 2.5.1.18). Catalysed by glutathione S-transferase: MGST1, 122932407, 122932734, 122932920, 122933354, GSTM4, 122933813, 122934282, 122934287, 122934571, 122941117, 122941639, 122941881, 122943244, MGST3, 122944419; prostaglandin-H2 D-isomerase / glutathione transferase: HPGDS; glutathione S-transferase kappa 1: 122939968, 122939969, 122942429; glutathione S-transferase P: 122940742, 122940804, 122940968, 122941147, 122941285, 122941320, 122941536, 122941806, 122941870, 122942121, 122942122, 122942123, 122942312, 122942405.
  1-Nitronaphthalene-5,6-oxide => 1-Nitro-5-glutathionyl-6-hydroxy-5,6-dihydronaphthalene. 1-Nitronaphthalene-5,6-oxide + Glutathione <=> 1-Nitro-5-glutathionyl-6-hydroxy-5,6-dihydronaphthalene (R07026, EC 2.5.1.18). Catalysed by glutathione S-transferase: MGST1, 122932407, 122932734, 122932920, 122933354, GSTM4, 122933813, 122934282, 122934287, 122934571, 122941117, 122941639, 122941881, 122943244, MGST3, 122944419; prostaglandin-H2 D-isomerase / glutathione transferase: HPGDS; glutathione S-transferase kappa 1: 122939968, 122939969, 122942429; glutathione S-transferase P: 122940742, 122940804, 122940968, 122941147, 122941285, 122941320, 122941536, 122941806, 122941870, 122942121, 122942122, 122942123, 122942312, 122942405.
  1-Nitronaphthalene-5,6-oxide => 1-Nitro-5,6-dihydroxy-dihydronaphthalene. 1-Nitronaphthalene-5,6-oxide + H2O <=> 1-Nitro-5,6-dihydroxy-dihydronaphthalene (R07027, EC 3.3.2.9). Catalysed by microsomal epoxide hydrolase: 122931001, 122931002, 122931003, EPHX1.
  Bromobenzene-3,4-oxide => 3,4-Dihydro-3-hydroxy-4-S-glutathionyl bromobenzene. Bromobenzene-3,4-oxide + Glutathione <=> 3,4-Dihydro-3-hydroxy-4-S-glutathionyl bromobenzene (R07069, EC 2.5.1.18). Catalysed by glutathione S-transferase: MGST1, 122932407, 122932734, 122932920, 122933354, GSTM4, 122933813, 122934282, 122934287, 122934571, 122941117, 122941639, 122941881, 122943244, MGST3, 122944419; prostaglandin-H2 D-isomerase / glutathione transferase: HPGDS; glutathione S-transferase kappa 1: 122939968, 122939969, 122942429; glutathione S-transferase P: 122940742, 122940804, 122940968, 122941147, 122941285, 122941320, 122941536, 122941806, 122941870, 122942121, 122942122, 122942123, 122942312, 122942405.
  Bromobenzene-3,4-oxide => Bromobenzene-3,4-dihydrodiol. Bromobenzene-3,4-oxide + H2O <=> Bromobenzene-3,4-dihydrodiol (R07071, EC 3.3.2.9). Catalysed by microsomal epoxide hydrolase: 122931001, 122931002, 122931003, EPHX1.
  Bromobenzene-2,3-oxide => 2,3-Dihydro-2-S-glutathionyl-3-hydroxy bromobenzene. Bromobenzene-2,3-oxide + Glutathione <=> 2,3-Dihydro-2-S-glutathionyl-3-hydroxy bromobenzene (R07070, EC 2.5.1.18). Catalysed by glutathione S-transferase: MGST1, 122932407, 122932734, 122932920, 122933354, GSTM4, 122933813, 122934282, 122934287, 122934571, 122941117, 122941639, 122941881, 122943244, MGST3, 122944419; prostaglandin-H2 D-isomerase / glutathione transferase: HPGDS; glutathione S-transferase kappa 1: 122939968, 122939969, 122942429; glutathione S-transferase P: 122940742, 122940804, 122940968, 122941147, 122941285, 122941320, 122941536, 122941806, 122941870, 122942121, 122942122, 122942123, 122942312, 122942405.
  Bromobenzene-2,3-oxide => Bromobenzene-2,3-dihydrodiol. Bromobenzene-2,3-oxide + H2O <=> Bromobenzene-2,3-dihydrodiol (R07072, EC 3.3.2.9). Catalysed by microsomal epoxide hydrolase: 122931001, 122931002, 122931003, EPHX1.
  Benzo[a]pyrene => Benzo[a]pyrene-4,5-oxide + Benzo[a]pyrene-9,10-oxide + Benzo[a]pyrene-7,8-oxide. Benzo[a]pyrene + NADPH + Oxygen + H+ <=> Benzo[a]pyrene-9,10-oxide + NADP+ + H2O (R07079, EC 1.14.14.1). Catalysed by cytochrome P450 family 1 subfamily B1: 122934643.
  Benzo[a]pyrene-7,8-oxide => Benzo[a]pyrene-7,8-dihydrodiol. Benzo[a]pyrene-7,8-oxide + H2O <=> Benzo[a]pyrene-7,8-dihydrodiol (R07082, EC 3.3.2.9). Catalysed by microsomal epoxide hydrolase: 122931001, 122931002, 122931003, EPHX1.
  Benzo[a]pyrene-7,8-dihydrodiol => 7,8-Dihydro-7-hydroxy-8-S-glutathionyl-benzo[a]pyrene. Benzo[a]pyrene-7,8-dihydrodiol + Glutathione <=> 7,8-Dihydro-7-hydroxy-8-S-glutathionyl-benzo[a]pyrene + H2O (R07084, EC 2.5.1.18). Catalysed by glutathione S-transferase: MGST1, 122932407, 122932734, 122932920, 122933354, GSTM4, 122933813, 122934282, 122934287, 122934571, 122941117, 122941639, 122941881, 122943244, MGST3, 122944419; prostaglandin-H2 D-isomerase / glutathione transferase: HPGDS; glutathione S-transferase kappa 1: 122939968, 122939969, 122942429; glutathione S-transferase P: 122940742, 122940804, 122940968, 122941147, 122941285, 122941320, 122941536, 122941806, 122941870, 122942121, 122942122, 122942123, 122942312, 122942405.
  Benzo[a]pyrene-7,8-dihydrodiol => Benzo[a]pyrene-7,8-dihydrodiol-9,10-oxide. Benzo[a]pyrene-7,8-dihydrodiol + NADPH + Oxygen + H+ <=> Benzo[a]pyrene-7,8-dihydrodiol-9,10-oxide + NADP+ + H2O (R07085, EC 1.14.14.1). Catalysed by cytochrome P450 family 1 subfamily B1: 122934643.
  9-Hydroxybenzo[a]pyrene => 9-Hydroxybenzo[a]pyrene-4,5-oxide. 9-Hydroxybenzo[a]pyrene + NADPH + Oxygen + H+ <=> 9-Hydroxybenzo[a]pyrene-4,5-oxide + NADP+ + H2O (R07087, EC 1.14.14.1). Catalysed by cytochrome P450 family 1 subfamily B1: 122934643.
  Benzo[a]pyrene-4,5-oxide => 4,5-Dihydro-4-hydroxy-5-S-glutathionyl-benzo[a]pyrene. Benzo[a]pyrene-4,5-oxide + Glutathione <=> 4,5-Dihydro-4-hydroxy-5-S-glutathionyl-benzo[a]pyrene (R07083, EC 2.5.1.18). Catalysed by glutathione S-transferase: MGST1, 122932407, 122932734, 122932920, 122933354, GSTM4, 122933813, 122934282, 122934287, 122934571, 122941117, 122941639, 122941881, 122943244, MGST3, 122944419; prostaglandin-H2 D-isomerase / glutathione transferase: HPGDS; glutathione S-transferase kappa 1: 122939968, 122939969, 122942429; glutathione S-transferase P: 122940742, 122940804, 122940968, 122941147, 122941285, 122941320, 122941536, 122941806, 122941870, 122942121, 122942122, 122942123, 122942312, 122942405.
  Benzo[a]pyrene => Benzo[a]pyrene-4,5-oxide + Benzo[a]pyrene-9,10-oxide + Benzo[a]pyrene-7,8-oxide. Benzo[a]pyrene + NADPH + Oxygen + H+ <=> Benzo[a]pyrene-7,8-oxide + NADP+ + H2O (R07080, EC 1.14.14.1). Catalysed by cytochrome P450 family 1 subfamily B1: 122934643.
  Benzo[a]pyrene => Benzo[a]pyrene-4,5-oxide + Benzo[a]pyrene-9,10-oxide + Benzo[a]pyrene-7,8-oxide. Benzo[a]pyrene + NADPH + Oxygen + H+ <=> Benzo[a]pyrene-4,5-oxide + NADP+ + H2O (R07081, EC 1.14.14.1). Catalysed by cytochrome P450 family 1 subfamily B1: 122934643.
  2,2-Dichloroacetaldehyde => S-(2,2-Dichloro-1-hydroxy)ethyl glutathione. 2,2-Dichloroacetaldehyde + Glutathione <=> S-(2,2-Dichloro-1-hydroxy)ethyl glutathione (R07091, EC 2.5.1.18). Catalysed by glutathione S-transferase: MGST1, 122932407, 122932734, 122932920, 122933354, GSTM4, 122933813, 122934282, 122934287, 122934571, 122941117, 122941639, 122941881, 122943244, MGST3, 122944419; prostaglandin-H2 D-isomerase / glutathione transferase: HPGDS; glutathione S-transferase kappa 1: 122939968, 122939969, 122942429; glutathione S-transferase P: 122940742, 122940804, 122940968, 122941147, 122941285, 122941320, 122941536, 122941806, 122941870, 122942121, 122942122, 122942123, 122942312, 122942405.
  1,1-Dichloroethylene epoxide => 2-(S-Glutathionyl)acetyl chloride. 1,1-Dichloroethylene epoxide + Glutathione <=> 2-(S-Glutathionyl)acetyl chloride + Hydrochloric acid (R07092, EC 2.5.1.18). Catalysed by glutathione S-transferase: MGST1, 122932407, 122932734, 122932920, 122933354, GSTM4, 122933813, 122934282, 122934287, 122934571, 122941117, 122941639, 122941881, 122943244, MGST3, 122944419; prostaglandin-H2 D-isomerase / glutathione transferase: HPGDS; glutathione S-transferase kappa 1: 122939968, 122939969, 122942429; glutathione S-transferase P: 122940742, 122940804, 122940968, 122941147, 122941285, 122941320, 122941536, 122941806, 122941870, 122942121, 122942122, 122942123, 122942312, 122942405.
  2-(S-Glutathionyl)acetyl chloride => 2-(S-Glutathionyl)acetyl glutathione. 2-(S-Glutathionyl)acetyl chloride + Glutathione <=> 2-(S-Glutathionyl)acetyl glutathione + Hydrochloric acid (R07094, EC 2.5.1.18). Catalysed by glutathione S-transferase: MGST1, 122932407, 122932734, 122932920, 122933354, GSTM4, 122933813, 122934282, 122934287, 122934571, 122941117, 122941639, 122941881, 122943244, MGST3, 122944419; prostaglandin-H2 D-isomerase / glutathione transferase: HPGDS; glutathione S-transferase kappa 1: 122939968, 122939969, 122942429; glutathione S-transferase P: 122940742, 122940804, 122940968, 122941147, 122941285, 122941320, 122941536, 122941806, 122941870, 122942121, 122942122, 122942123, 122942312, 122942405.
  Chloroacetyl chloride => S-(2-Chloroacetyl)glutathione. Chloroacetyl chloride + Glutathione <=> S-(2-Chloroacetyl)glutathione + Hydrochloric acid (R07093, EC 2.5.1.18). Catalysed by glutathione S-transferase: MGST1, 122932407, 122932734, 122932920, 122933354, GSTM4, 122933813, 122934282, 122934287, 122934571, 122941117, 122941639, 122941881, 122943244, MGST3, 122944419; prostaglandin-H2 D-isomerase / glutathione transferase: HPGDS; glutathione S-transferase kappa 1: 122939968, 122939969, 122942429; glutathione S-transferase P: 122940742, 122940804, 122940968, 122941147, 122941285, 122941320, 122941536, 122941806, 122941870, 122942121, 122942122, 122942123, 122942312, 122942405.
  Chloral hydrate => Trichloroacetate. Chloral hydrate + NAD+ <=> Trichloroacetate + NADH + H+ (R07104, EC 1.2.1.5). Catalysed by aldehyde dehydrogenase (NAD(P)+): 122923199, 122930767.
  Chloral hydrate => Trichloroethanol. Chloral hydrate + NADH + H+ <=> Trichloroethanol + NAD+ + H2O (R07105, EC 1.1.1.1). Catalysed by S-(hydroxymethyl)glutathione dehydrogenase / alcohol dehydrogenase: 122944110; alcohol dehydrogenase 1/7: 122924580, 122924588, 122924609, 122924634, 122924651, 122924670, 122924684, 122924698, 122926143, 122944140, 122944187.
  Trichloroethanol <=> Trichloroethanol glucuronide. Trichloroethanol + UDP-glucuronate <=> Trichloroethanol glucuronide + UDP (R07106, EC 2.4.1.17). Catalysed by glucuronosyltransferase: 122944480, 122944920.
  Trichloroethene => S-(1,2-Dichlorovinyl)glutathione. Trichloroethene + Glutathione <=> S-(1,2-Dichlorovinyl)glutathione + Hydrochloric acid (R07100, EC 2.5.1.18). Catalysed by glutathione S-transferase: MGST1, 122932407, 122932734, 122932920, 122933354, GSTM4, 122933813, 122934282, 122934287, 122934571, 122941117, 122941639, 122941881, 122943244, MGST3, 122944419; prostaglandin-H2 D-isomerase / glutathione transferase: HPGDS; glutathione S-transferase kappa 1: 122939968, 122939969, 122942429; glutathione S-transferase P: 122940742, 122940804, 122940968, 122941147, 122941285, 122941320, 122941536, 122941806, 122941870, 122942121, 122942122, 122942123, 122942312, 122942405.
  2-Bromoacetaldehyde => S-(Formylmethyl)glutathione. 2-Bromoacetaldehyde + Glutathione <=> S-(Formylmethyl)glutathione + Hydrobromic acid (R07116, EC 2.5.1.18). Catalysed by glutathione S-transferase: MGST1, 122932407, 122932734, 122932920, 122933354, GSTM4, 122933813, 122934282, 122934287, 122934571, 122941117, 122941639, 122941881, 122943244, MGST3, 122944419; prostaglandin-H2 D-isomerase / glutathione transferase: HPGDS; glutathione S-transferase kappa 1: 122939968, 122939969, 122942429; glutathione S-transferase P: 122940742, 122940804, 122940968, 122941147, 122941285, 122941320, 122941536, 122941806, 122941870, 122942121, 122942122, 122942123, 122942312, 122942405.
  1,2-Dibromoethane => Glutathione episulfonium ion. 1,2-Dibromoethane + Glutathione + H+ <=> Glutathione episulfonium ion + 2 Hydrobromic acid (R07113, EC 2.5.1.18). Catalysed by glutathione S-transferase: MGST1, 122932407, 122932734, 122932920, 122933354, GSTM4, 122933813, 122934282, 122934287, 122934571, 122941117, 122941639, 122941881, 122943244, MGST3, 122944419; prostaglandin-H2 D-isomerase / glutathione transferase: HPGDS; glutathione S-transferase kappa 1: 122939968, 122939969, 122942429; glutathione S-transferase P: 122940742, 122940804, 122940968, 122941147, 122941285, 122941320, 122941536, 122941806, 122941870, 122942121, 122942122, 122942123, 122942312, 122942405.
  Aflatoxin B1-exo-8,9-epoxide => Aflatoxin B1exo-8,9-epoxide-GSH. Aflatoxin B1-exo-8,9-epoxide + Glutathione <=> Aflatoxin B1exo-8,9-epoxide-GSH (R09409, EC 2.5.1.18). Catalysed by glutathione S-transferase: MGST1, 122932407, 122932734, 122932920, 122933354, GSTM4, 122933813, 122934282, 122934287, 122934571, 122941117, 122941639, 122941881, 122943244, MGST3, 122944419; prostaglandin-H2 D-isomerase / glutathione transferase: HPGDS; glutathione S-transferase kappa 1: 122939968, 122939969, 122942429; glutathione S-transferase P: 122940742, 122940804, 122940968, 122941147, 122941285, 122941320, 122941536, 122941806, 122941870, 122942121, 122942122, 122942123, 122942312, 122942405.
  Aflatoxin B1-exo-8,9-epoxide => Aflatoxin B1 diol. Aflatoxin B1-exo-8,9-epoxide + H2O <=> Aflatoxin B1 diol (R09410, EC 3.3.2.9). Catalysed by microsomal epoxide hydrolase: 122931001, 122931002, 122931003, EPHX1.
  Aflatoxin B1 dialdehyde <=> 1,2,3,4-Tetrahydro-alpha,7-dihydroxy-beta-(hydroxymethyl)-9-methoxy-3,4-dioxocyclopenta[c][1]benzopyran-6-propanal (R09412). Catalysed by aflatoxin B1 aldehyde reductase: 122924086.
  1,2,3,4-Tetrahydro-alpha,7-dihydroxy-beta-(hydroxymethyl)-9-methoxy-3,4-dioxocyclopenta[c][1]benzopyran-6-propanal <=> 6-[2,3-Dihydroxy-1-(hydroxymethyl)propyl]-1,2-dihydro-7-hydroxy-9-methoxy-cyclopenta[c][1]benzopyran-3,4-dione (R09414). Catalysed by aflatoxin B1 aldehyde reductase: 122924086.
  Aflatoxin B1 dialdehyde <=> alpha-(1,2-Dihydroxyethyl)-1,2,3,4-tetrahydro-7-hydroxy-9-methoxy-3,4-dioxocyclopenta[c][1]benzopyran-6-acetaldehyde (R09413). Catalysed by aflatoxin B1 aldehyde reductase: 122924086.
  alpha-(1,2-Dihydroxyethyl)-1,2,3,4-tetrahydro-7-hydroxy-9-methoxy-3,4-dioxocyclopenta[c][1]benzopyran-6-acetaldehyde <=> 6-[2,3-Dihydroxy-1-(hydroxymethyl)propyl]-1,2-dihydro-7-hydroxy-9-methoxy-cyclopenta[c][1]benzopyran-3,4-dione (R09415). Catalysed by aflatoxin B1 aldehyde reductase: 122924086.
  7,12-Dimethylbenz[a]anthracene => 1a,11b-Dihydro-4,9-dimethylbenz[a]anthra[3,4-b]oxirene. 7,12-Dimethylbenz[a]anthracene + Oxygen + NADPH + H+ <=> 1a,11b-Dihydro-4,9-dimethylbenz[a]anthra[3,4-b]oxirene + H2O + NADP+ (R09416, EC 1.14.14.1). Catalysed by cytochrome P450 family 1 subfamily B1: 122934643.
  1a,11b-Dihydro-4,9-dimethylbenz[a]anthra[3,4-b]oxirene => trans-3,4-Dihydro-3,4-dihydroxy-7,12-dimethylbenz[a]anthracene. 1a,11b-Dihydro-4,9-dimethylbenz[a]anthra[3,4-b]oxirene + H2O <=> trans-3,4-Dihydro-3,4-dihydroxy-7,12-dimethylbenz[a]anthracene (R09417, EC 3.3.2.9). Catalysed by microsomal epoxide hydrolase: 122931001, 122931002, 122931003, EPHX1.
  trans-3,4-Dihydro-3,4-dihydroxy-7,12-dimethylbenz[a]anthracene => (1aalpha,2beta,3alpha,11calpha)-1a,2,3,11c-Tetrahydro-6,11-dimethylbenzo[6,7]phenanthro[3,4-b]oxirene-2,3-diol. trans-3,4-Dihydro-3,4-dihydroxy-7,12-dimethylbenz[a]anthracene + Oxygen + NADPH + H+ <=> (1aalpha,2beta,3alpha,11calpha)-1a,2,3,11c-Tetrahydro-6,11-dimethylbenzo[6,7]phenanthro[3,4-b]oxirene-2,3-diol + H2O + NADP+ (R09418, EC 1.14.14.1). Catalysed by cytochrome P450 family 1 subfamily B1: 122934643.
  4-(N-Nitrosomethylamino)-1-(3-pyridyl)-1-butanone => 4-(Methylnitrosamino)-1-(3-pyridyl)-1-butanol. 4-(N-Nitrosomethylamino)-1-(3-pyridyl)-1-butanone + NADPH + H+ <=> 4-(Methylnitrosamino)-1-(3-pyridyl)-1-butanol + NADP+ (R09420, EC 1.1.1.146, 1.1.1.184). Catalysed by carbonyl reductase 1: 122933033, 122933036, 122933038, 122933039, 122933041, 122933043; corticosteroid 11-beta-dehydrogenase isozyme 1: 122927338, 122927370, HSD11B1 (122932560), 122934148.
  Links 4-(Methylnitrosamino)-1-(3-pyridyl)-1-butanol and 4-(Methylnitrosamino)-1-(3-pyridyl)-1-butanol glucuronide. 4-(Methylnitrosamino)-1-(3-pyridyl)-1-butanol + UDP-glucuronate <=> 4-(Methylnitrosamino)-1-(3-pyridyl)-1-butanol glucuronide + UDP (R09426, EC 2.4.1.17). Catalysed by glucuronosyltransferase: 122944480, 122944920.
  Links 4-(Methylnitrosamino)-1-(3-pyridyl)-1-butanol and NNAL-N-glucuronide. 4-(Methylnitrosamino)-1-(3-pyridyl)-1-butanol + UDP-glucuronate <=> NNAL-N-glucuronide + UDP (R09427, EC 2.4.1.17). Catalysed by glucuronosyltransferase: 122944480, 122944920.
  7,12-Dimethylbenz[a]anthracene => 7,12-Dimethylbenz[a]anthracene 5,6-oxide. 7,12-Dimethylbenz[a]anthracene + Oxygen + NADPH + H+ <=> 7,12-Dimethylbenz[a]anthracene 5,6-oxide + H2O + NADP+ (R09442, EC 1.14.14.1). Catalysed by cytochrome P450 family 1 subfamily B1: 122934643.
  7,12-Dimethylbenz[a]anthracene 5,6-oxide => trans-5,6-Dihydro-5,6-dihydroxy-7,12-dimethylbenz[a]anthracene. 7,12-Dimethylbenz[a]anthracene 5,6-oxide + H2O <=> trans-5,6-Dihydro-5,6-dihydroxy-7,12-dimethylbenz[a]anthracene (R09443, EC 3.3.2.9). Catalysed by microsomal epoxide hydrolase: 122931001, 122931002, 122931003, EPHX1.

This pathway is Metabolism of xenobiotics by cytochrome P450 - Bufo gargarizans (Asiatic toad).
KEGG pathway bgar00980
Class: Metabolism > Xenobiotics biodegradation and metabolism
